# DNA damage response > base excision repair (BER) > DNA repair protein (XRCC1)

Organism: Olea europaea
Source: MapMan bin assignment (PLAZA 5.0)

Genes assigned to this bin (1):
- Oeu033497.1

Identifier: 14.5.7
Parent bin: DNA damage response > base excision repair (BER)
